Heparin biosynthesis in Theropithecus gelada

Class: Glycan metabolism. Proteins placed by automatic annotation (unreviewed entries).

Member: heparosan-N-sulfate-glucuronate 5-epimerase (EC 5.1.3.17). Genes: GLCE (A0A8D2GB23)
  [heparosan-N-sulfate](n) = [heparan-N-sulfate](n) [RHEA:20197]
Member: [heparan sulfate]-glucosamine N-sulfotransferase (EC 2.8.2.8). Genes: NDST1 (A0A8D2EGG3)
  alpha-D-glucosaminyl-[heparan sulfate](n) + 3'-phosphoadenylyl sulfate = N-sulfo-alpha-D-glucosaminyl-[heparan sulfate](n) + adenosine 3',5'-bisphosphate + 2 H(+) [RHEA:21980]
Other members. Genes: NDST3 (A0A8D2EIY7), LOC112624831 (A0A8D2JWW1), NDST2 (A0A8D2KAC6)
